Protein neddylation in Oryzias melastigma

Class: Protein modification. Proteins placed by automatic annotation (unreviewed entries).

Other members. Genes: ENSOMEG00000004466.1 (A0A3B3BEG2), ENSOMEG00000017622.1 (A0A3B3CF31), ENSOMEG00000010249.1 (A0A3B3DCN7)
